Organism: Cutibacterium granulosum DSM 20700. Proteins placed by automatic annotation (unreviewed entries).

Member: enoyl-[acyl-carrier-protein] reductase (NADH) (EC 1.3.1.9). Genes: H641_00317 (U1FGS8)
  a 2,3-saturated acyl-[ACP] + NAD(+) = a (2E)-enoyl-[ACP] + NADH + H(+) [RHEA:10240]

Pathway: mycolic acid biosynthesis (lipid metabolism) in Cutibacterium granulosum DSM 20700.
